# Col2a1
Organism: Mus musculus (translated from human by orthology)
Modification: phosphorylation
Evidence: text mining, prediction, high-throughput screens or automatic expansion of pathway diagrams; not curated as such by hand; the effect may be indirect
Protein name: Collagen alpha-1(II) chain

Proteins and sites reported downstream:
1. Smad1: Ser206 [REACH, Sparser; PMID 30854241]